EMBL GEMs Sphingomonas koreensis ABOJV: Exchange and demand reactions
Organism: Sphingomonas koreensis ABOJV
166 reactions.

Boundary reactions, extracellular space, both ways: D-Glucose; H2O; H+; 2-Phosphoglycolate; 3,4-Dihydroxybenzoate; 3,4-Dihydroxy-trans-cinnamate; L-Leucine; 3 Hydroxyphenylacetic acid; 3-Methylbutanoic acid; 3-Oxoadipate; L-alanine-D-glutamate-meso-2,6-diaminoheptanedioate; 4-Hydroxybenzaldehyde; 4-Hydroxybenzoate; Chloride; Dextrin; L-Arabinose; Acetaldehyde; Acetate; N-Acetylneuraminate; Phosphate; R Acetoin; Adenosine; Inosine; Ammonium; 2-Oxoglutarate; L-Malate; D-Alanyl-D-alanine; L-Cysteine; L-Arginine; AMP; Cys-Gly; D Arabinose; Fe3+; L-Lysine; Ornithine; L-Aspartate; Arsenite; Arsenate; Potassium; L-Proline; Cellobiose; Methanol; Butyrate (n-C4:0); Benzoate; Calcium; Choline sulfate; Citrate; Magnesium; Mn2+; Co2+; Zinc; Succinate; CMP; CO2; Coenzyme A; Coniferol; Cu2+; Cu+; O2; L-Glutamate; Cytidine; Diacetyl; Deoxyadenosine; DAMP; Decanoate (n-C10:0); DCMP; Deoxycytidine; DGMP; Deoxyguanosine; Dihydroxyacetone; Dimethyl sulfide; Dimethyl sulfoxide; DTMP; Deoxyuridine; D-Galacturonate; Ethanolamine; Ethanol; H2; Fe2+; Enterochelin; Fe-enterobactin; Folate; D-Fructose; Fumarate; Sn-Glycero-3-phosphoethanolamine; Glycerophosphoglycerol; D-Galactose; Beta D-Galactose; D-Galactonate; Reduced glutathione; D-Gluconate; D-Glucuronate; Beta-1,3/1,4-glucan (Barley, n=6, Glc beta1->3,4 Glc); Beta-1,3/1,4-glucan (Barley, n=4, Glc beta1->3,4 Glc); Glycerol 3-phosphate; D-Glyceraldehyde; Glycine betaine; Glycerol; GMP; Guanosine; Guanine; Hydrogen sulfide; L-Homoserine; 4-Hydroxyphenylacetate; Hypoxanthine; Taurine; Isobutyrate; L-Isoleucine; IMP; Myo-Inositol; Lactose; L-alanine-D-glutamate; L-alanine-L-glutamate; L-Lactate; Laminaribiose; Laminarin (n=30 repeat units, beta -1,3 glc); D-Malate; Maltoheptaose; Melibiose; Molybdate; NMN; Nitrite; UMP; N Ribosylnicotinamide C11H15N2O5; Nitrate; Nitric oxide; Uridine; Oxaloacetate; Undecaprenyl diphosphate galactose-rhamnose-mannose-abequose-acetyl; Octanoate (n-C8:0); Orotate; Phenylacetic acid; (R)-Pantothenate; Propionate (n-C3:0); L-Prolinylglycine; Putrescine; Pyruvate; Quinate; Sulfate; L-Valine; Raffinose; Spermidine; Urea; Salmochelin-S4-Fe-III; Salmochelin-S4; D-Sorbitol; Shikimate; Sulfite; Sulfur; D-tartrate.

Boundary reactions, extracellular space, both ways: Thymidine; Toluene; Trehalose; Thiosulfate; Vanillin; Vanillate; Xanthosine 5'-phosphate; Xanthosine.

Boundary reactions, cytosol, leaves the system: 2-Octaprenyl-6-hydroxyphenol; P-Cresol; 4-Hydroxy-benzyl alcohol; 5'-deoxyribose; Bis-molybdopterin guanine dinucleotide; Heme O; Lipoate (protein bound); Siroheme.